Organism: Pseudolysobacter antarcticus. Proteins placed by automatic annotation (unreviewed entries).

Sub-pathway: L-serine from 3-phospho-D-glycerate
Step 2 of 3: phosphoserine transaminase (EC 2.6.1.52). Genes: serC (ELE36_08190, A0A411HIL4)
  O-phospho-L-serine + 2-oxoglutarate = 3-phosphooxypyruvate + L-glutamate [RHEA:14329]
  4-(phosphooxy)-L-threonine + 2-oxoglutarate = (R)-3-hydroxy-2-oxo-4-phosphooxybutanoate + L-glutamate [RHEA:16573]

Pathway: L-serine biosynthesis (amino-acid biosynthesis) in Pseudolysobacter antarcticus.
